Organism: Lotus japonicus
Source: MapMan bin assignment (PLAZA 5.0)

Genes assigned to this bin (1):
- LjContig00310g0017486

MapMan bin: RNA processing > pre-mRNA splicing > U1/U2/U4/U5-associated Sm accessory ribonucleoprotein complex > component Sm-B
Identifier: 16.2.2.1
Parent bin: RNA processing > pre-mRNA splicing > U1/U2/U4/U5-associated Sm accessory ribonucleoprotein complex
